AMP biosynthesis via salvage pathway in Zafaria cholistanensis

Class: Purine metabolism. Proteins placed by automatic annotation (unreviewed entries).

Sub-pathway: AMP from ADP
Step 1 of 1: adenylate kinase (EC 2.7.4.3). Genes: adk (NCCP1664_01050, A0A5A7NPB3)
  AMP + ATP = 2 ADP [RHEA:12973]

Sub-pathway: AMP from adenine
Step 1 of 1: adenine phosphoribosyltransferase (EC 2.4.2.7). Genes: apt (NCCP1664_29500, A0A5A7NUA3)
  AMP + diphosphate = 5-phospho-alpha-D-ribose 1-diphosphate + adenine [RHEA:16609]
